Polypeptide chain elongation in Xanthomarina maritima

Class: Protein biosynthesis. Proteins placed by automatic annotation (unreviewed entries).

Other members. Genes: efp (FVF61_02050, A0A5D0GJ10)
